One subsystem of EMBL GEMs Desulfobacterium vacuolatum DSM 3385, a genome-scale metabolic model of Desulfobacterium vacuolatum DSM 3385: 3 reactions and 5 genes.
The model file names no subsystems; reactions are grouped by the subsystem or pathway that their identifiers have in BiGG, VMH, KEGG or MetaCyc, so a group may be only a fragment of its pathway.

reaction | equation | compartment | EC | gene rule | PMID
Fatty acid  CoA ligase  hexadecanoate | ATP + CoA + Hexadecanoate (n-C16:0) => AMP + Palmitoyl-CoA (n-C16:0CoA) + Diphosphate | cytosol | 6.2.1.3 | WP_084067481.1 or WP_084068865.1 or WP_084069781.1 or WP_084069970.1 or WP_084070082.1 | -
Fatty acid  CoA ligase  hexadecenoate | ATP + CoA + Hexadecenoate (n-C16:1) => AMP + Hexadecenoyl-CoA (n-C16:1CoA) + Diphosphate | cytosol | - | WP_084069781.1 or WP_084069970.1 or WP_084070082.1 | -
Fatty acid  CoA ligase  octadecenoate | ATP + CoA + Octadecenoate (n-C18:1) => AMP + Octadecenoyl-CoA (n-C18:1CoA) + Diphosphate | cytosol | - | WP_084069781.1 or WP_084069970.1 or WP_084070082.1 | -

Genes: WP_084067481.1, WP_084068865.1, WP_084069781.1, WP_084069970.1, WP_084070082.1

Subsystem: Fatty acid activation